Organism: Spirochaeta africana DSM 8902, genome GCF_000242595.2 (Spirochaetota); 7 of 8 orthologous groups of one pathway present.

- Zwf, Glucose-6-phosphate dehydrogenase (COG0364; EC 1.1.1.49): SPIAF_RS00995 (WP_014454305.1, 494 aa)
- Pgl, 6-phosphogluconolactonase (COG0363; EC 3.1.1.31): SPIAF_RS01485 (WP_014454401.1, 244 aa)
- Gnd, 6-phosphogluconate dehydrogenase (COG0362; EC 1.1.1.44): SPIAF_RS06280 (WP_014455331.1, 483 aa)
- Rpe, Ribulose-5-phosphate 3-epimerase (COG0036; EC 5.1.3.1): SPIAF_RS07530 (WP_041397854.1, 223 aa)
- RpiA, Ribose 5-phosphate isomerase A (COG0120; EC 5.3.1.6): SPIAF_RS02310 (WP_014454557.1, 242 aa)
- RpiB, Ribose 5-phosphate isomerase B (COG0698; EC 5.3.1.6): SPIAF_RS00650 (WP_014454235.1, 163 aa)
- TktA, Transketolase (COG0021; EC 2.2.1.1): SPIAF_RS13675 (WP_014456762.1, 659 aa)
Not found in this genome: TalB (COG0176)

Pathway or system: Pentose phosphate pathway.
